Organism: Helianthus annuus
Source: MapMan bin assignment (PLAZA 5.0)

Genes assigned to this bin (1):
- HanXRQChr04g0120411

MapMan bin: Carbohydrate metabolism > nucleotide sugar biosynthesis > GDP-L-fucose biosynthesis > salvage biosynthesis > bifunctional L-fucokinase and GDP-L-fucose pyrophosphorylase
Identifier: 3.13.2.2.1
Parent bin: Carbohydrate metabolism > nucleotide sugar biosynthesis > GDP-L-fucose biosynthesis > salvage biosynthesis
